# Pentose and glucuronate interconversions - Castellaniella defragrans
KEGG pathway cdn00040
Organism: Castellaniella defragrans (Prokaryotes > Bacteria > Betaproteobacteria > Castellaniella)
Derived from the reference map by orthology, which does not show that the pathway is active here.
Class: Metabolism > Carbohydrate metabolism

[Reactions]
  UDP-glucose <=> UDP-glucuronate. UDP-glucose + H2O + 2 NAD+ <=> UDP-glucuronate + 2 NADH + 2 H+ (R00286, EC 1.1.1.22). Catalysed by UDPglucose 6-dehydrogenase: BN940_13456, BN940_15006.
  D-Glucose 1-phosphate => UDP-glucose. UTP + D-Glucose 1-phosphate <=> Diphosphate + UDP-glucose (R00289, EC 2.7.7.9). Catalysed by UTP--glucose-1-phosphate uridylyltransferase: BN940_02106.
  2,5-Dioxopentanoate => 2-Oxoglutarate. 2,5-Dioxopentanoate + NADP+ + H2O <=> 2-Oxoglutarate + NADPH + H+ (R00264, EC 1.2.1.26). Catalysed by 2,5-dioxopentanoate dehydrogenase: BN940_03846, BN940_14371.
  D-Ribulose 5-phosphate <=> D-Xylulose 5-phosphate (R01529, EC 5.1.3.1). Catalysed by ribulose-phosphate 3-epimerase: BN940_17296.

[Other genes on the map]
  BN940_17096: class II aldolase [K29131; EC 1.13.12.25]
